L-leucine degradation in Protomyces lactucae-debilis

Class: Amino-acid degradation. Proteins placed by automatic annotation (unreviewed entries).

Sub-pathway: (S)-3-hydroxy-3-methylglutaryl-CoA from 3-isovaleryl-CoA
Step 2 of 3: methylcrotonoyl-CoA carboxylase (EC 6.4.1.4). Genes: BCR37DRAFT_393169 (A0A1Y2FDZ8)
  3-methylbut-2-enoyl-CoA + hydrogencarbonate + ATP = 3-methyl-(2E)-glutaconyl-CoA + ADP + phosphate + H(+) [RHEA:13589]

Not placed at a step:
Member: propionyl-CoA carboxylase (EC 6.4.1.3). Genes: BCR37DRAFT_381265 (A0A1Y2F7B7)
  propanoyl-CoA + hydrogencarbonate + ATP = (S)-methylmalonyl-CoA + ADP + phosphate + H(+) [RHEA:23720]
  butanoyl-CoA + hydrogencarbonate + ATP = (2S)-ethylmalonyl-CoA + ADP + phosphate + H(+) [RHEA:59520]
